Pathway: Riboflavin metabolism - Pseudomonas sp. StFLB209
KEGG pathway pses00740
Organism: Pseudomonas sp. StFLB209 (Prokaryotes > Bacteria > other Gammaproteobacteria > Pseudomonas)
Projected from a reference pathway through KEGG orthologs, so not all of it need apply to this organism.
Class: Metabolism > Metabolism of cofactors and vitamins

Riboflavin biosynthesis, plants and bacteria, GTP => riboflavin/FMN/FAD (module M00125, complete in this genome):
1. GTP => 2,5-Diamino-6-(5-phospho-D-ribosylamino)pyrimidin-4(3H)-one. GTP + 4 H2O <=> Formate + 2,5-Diamino-6-(5-phospho-D-ribosylamino)pyrimidin-4(3H)-one + 2 Orthophosphate (R00425, EC 3.5.4.25). Catalysed by GTP cyclohydrolase II: ribA (PSCI_1132); 3,4-dihydroxy 2-butanone 4-phosphate synthase / GTP cyclohydrolase II: PSCI_1138, PSCI_4890.
2. 2,5-Diamino-6-(5-phospho-D-ribosylamino)pyrimidin-4(3H)-one => 5-Amino-6-(5'-phosphoribosylamino)uracil. 2,5-Diamino-6-(5-phospho-D-ribosylamino)pyrimidin-4(3H)-one + H2O <=> 5-Amino-6-(5'-phosphoribosylamino)uracil + Ammonia (R03459, EC 3.5.4.26). Catalysed by diaminohydroxyphosphoribosylaminopyrimidine deaminase / 5-amino-6-(5-phosphoribosylamino)uracil reductase: PSCI_1140.
3. 5-Amino-6-(5'-phosphoribosylamino)uracil => 5-Amino-6-(5'-phospho-D-ribitylamino)uracil. 5-Amino-6-(5'-phospho-D-ribitylamino)uracil + NADP+ <=> 5-Amino-6-(5'-phosphoribosylamino)uracil + NADPH + H+ (R03458, EC 1.1.1.193). Catalysed by diaminohydroxyphosphoribosylaminopyrimidine deaminase / 5-amino-6-(5-phosphoribosylamino)uracil reductase: PSCI_1140.
4. 5-Amino-6-(5'-phospho-D-ribitylamino)uracil => 5-Amino-6-(1-D-ribitylamino)uracil. 5-Amino-6-(5'-phospho-D-ribitylamino)uracil + H2O <=> 5-Amino-6-(1-D-ribitylamino)uracil + Orthophosphate (R07280, EC 3.1.3.104). Catalysed by FMN hydrolase / 5-amino-6-(5-phospho-D-ribitylamino)uracil phosphatase: PSCI_1503.
5. New starting compound: D-Ribulose 5-phosphate => L-3,4-Dihydroxybutan-2-one 4-phosphate. D-Ribulose 5-phosphate <=> L-3,4-Dihydroxybutan-2-one 4-phosphate + Formate (R07281, EC 4.1.99.12). Catalysed by 3,4-dihydroxy 2-butanone 4-phosphate synthase / GTP cyclohydrolase II: PSCI_1138, PSCI_4890.
6. 5-Amino-6-(1-D-ribitylamino)uracil + L-3,4-Dihydroxybutan-2-one 4-phosphate => 6,7-Dimethyl-8-(D-ribityl)lumazine. 5-Amino-6-(1-D-ribitylamino)uracil + L-3,4-Dihydroxybutan-2-one 4-phosphate <=> 6,7-Dimethyl-8-(D-ribityl)lumazine + 2 H2O + Orthophosphate (R04457, EC 2.5.1.78). Catalysed by 6,7-dimethyl-8-ribityllumazine synthase: ribH (PSCI_1137), PSCI_0158.
7. 6,7-Dimethyl-8-(D-ribityl)lumazine => Riboflavin. 2 6,7-Dimethyl-8-(D-ribityl)lumazine <=> Riboflavin + 5-Amino-6-(1-D-ribitylamino)uracil (R00066, EC 2.5.1.9). Catalysed by riboflavin synthase: PSCI_1139.
8. Riboflavin => FMN. ATP + Riboflavin <=> ADP + FMN (R00549, EC 2.7.1.26). Catalysed by riboflavin kinase / FMN adenylyltransferase: PSCI_1021.
9. FMN => FAD. ATP + FMN <=> Diphosphate + FAD (R00161, EC 2.7.7.2). Catalysed by riboflavin kinase / FMN adenylyltransferase: PSCI_1021.

Further reactions:
- FMN => Riboflavin. FMN + H2O <=> Riboflavin + Orthophosphate (R00548, EC 3.1.3.102). Catalysed by FMN hydrolase / 5-amino-6-(5-phospho-D-ribitylamino)uracil phosphatase: PSCI_1503.
- FMN => Reduced FMN. Reduced FMN + NAD+ <=> FMN + NADH + H+ (R05705, EC 1.5.1.36). Catalysed by 4-hydroxyphenylacetate 3-hydroxylase, reductase component: PSCI_3396.
- Reduced FMN => Dimethylbenzimidazole. Reduced FMN + Oxygen <=> Dimethylbenzimidazole + D-Erythrose 4-phosphate + H2O (R09083, EC 1.13.11.79). Catalysed by 5,6-dimethylbenzimidazole synthase: PSCI_0381.
- Dimethylallyl phosphate + Reduced FMN => Prenylated FMNH2. Dimethylallyl phosphate + Reduced FMN <=> Prenylated FMNH2 + Orthophosphate (R11225, EC 2.5.1.129). Catalysed by flavin prenyltransferase: PSCI_2516.
- FMN => Reduced FMN. Reduced FMN + NADP+ <=> FMN + NADPH + H+ (R05706, EC 1.5.1.38). Catalysed by FMN reductase: PSCI_5462.
- Riboflavin => Reduced riboflavin. Reduced riboflavin + NAD+ <=> Riboflavin + NADH + H+ (R09750, EC 1.5.1.36). Catalysed by 4-hydroxyphenylacetate 3-hydroxylase, reductase component: PSCI_3396.
- FAD => FADH2. FADH2 + NAD+ <=> FAD + NADH + H+ (R09748, EC 1.5.1.36). Catalysed by 4-hydroxyphenylacetate 3-hydroxylase, reductase component: PSCI_3396.
- Dimethylallyl diphosphate => Dimethylallyl phosphate. Dimethylallyl diphosphate + H2O <=> Dimethylallyl phosphate + Orthophosphate (R12896, EC 3.6.1.-). Catalysed by ADP-ribose diphosphatase: PSCI_2337.

Modules complete in this genome:
- Riboflavin biosynthesis, plants and bacteria, GTP => riboflavin/FMN/FAD (M00125)
